One subsystem of EMBL GEMs Thiorhodococcus drewsii AZ1, a genome-scale metabolic model of Thiorhodococcus drewsii AZ1: 8 reactions and 8 genes.
The model file names no subsystems; reactions are grouped by the subsystem or pathway that their identifiers have in BiGG, VMH, KEGG or MetaCyc, so a group may be only a fragment of its pathway.

reaction | equation | compartment | EC | gene rule | PMID
Isocitrate lyase | Isocitrate -> Glyoxylate + Succinate | cytosol | 4.1.3.1 | WP_007041020.1 | -
Malate synthase | Acetyl-CoA + Glyoxylate + H2O -> Coenzyme A + H+ + L-Malate | cytosol | 2.3.3.9 | WP_007039531.1 | -
Malic enzyme (NAD) | L-Malate + Nicotinamide adenine dinucleotide -> CO2 + Nicotinamide adenine dinucleotide - reduced + Pyruvate | cytosol | 1.1.1.39 | WP_007042167.1 | -
Malic enzyme (NADP) | L-Malate + Nicotinamide adenine dinucleotide phosphate -> CO2 + Nicotinamide adenine dinucleotide phosphate - reduced + Pyruvate | cytosol | 1.1.1.40 | WP_007041538.1 | -
Inorganic diphosphatase | H2O + Diphosphate -> H+ + 2 Phosphate | cytosol | 3.6.1.1 | WP_007041084.1 or WP_040844838.1 | -
Inorganic triphosphatase | H2O + Inorganic triphosphate -> H+ + Phosphate + Diphosphate | cytosol | 3.6.1.25 | WP_040844838.1 | -
Phosphoenolpyruvate carboxylase | CO2 + H2O + Phosphoenolpyruvate -> H+ + Oxaloacetate + Phosphate | cytosol | 4.1.1.31 | WP_007042230.1 | -
Phosphoenolpyruvate carboxykinase | ATP + Oxaloacetate -> ADP + CO2 + Phosphoenolpyruvate | cytosol | 4.1.1.49 | WP_007042112.1 | -

Genes: WP_007041020.1, WP_007039531.1, WP_007042167.1, WP_007041538.1, WP_007041084.1, WP_040844838.1, WP_007042230.1, WP_007042112.1

Subsystem: Anaplerotic Reactions